UDP-N-acetyl-alpha-D-glucosamine biosynthesis in Actinosynnema mirum DSM 43827

Class: Nucleotide-sugar biosynthesis. Proteins placed by automatic annotation (unreviewed entries).

Sub-pathway: UDP-N-acetyl-alpha-D-glucosamine from N-acetyl-alpha-D-glucosamine 1-phosphate
Step 1 of 1: UDP-N-acetylglucosamine diphosphorylase (EC 2.7.7.23); glucosamine-1-phosphate N-acetyltransferase (EC 2.3.1.157). Genes: glmU (Amir_0657, C6WJI8)
  N-acetyl-alpha-D-glucosamine 1-phosphate + UTP + H(+) = UDP-N-acetyl-alpha-D-glucosamine + diphosphate [RHEA:13509]
  alpha-D-glucosamine 1-phosphate + acetyl-CoA = N-acetyl-alpha-D-glucosamine 1-phosphate + CoA + H(+) [RHEA:13725]
